Pathway: Carotenoid biosynthesis - Flavobacterium agricola
KEGG pathway fag00906
Organism: Flavobacterium agricola (Prokaryotes > Bacteria > Bacteroidota > Flavobacterium)
The steps and any description are KEGG's general ones. This genome's genes are matched to them by orthology.
Only part of this genome's gene assignments is listed here.
Class: Metabolism > Metabolism of terpenoids and polyketides

## Lycopene biosynthesis, geranylgeranyl-PP => lycopene (module M00097, complete in this genome)
Step 1: Geranylgeranyl diphosphate => Prephytoene diphosphate. 2 Geranylgeranyl diphosphate <=> Diphosphate + Prephytoene diphosphate (R02065, EC 2.5.1.32). Catalysed by 15-cis-phytoene synthase: K5I29_06215.
Step 2: Prephytoene diphosphate => 15-cis-Phytoene. Prephytoene diphosphate <=> Diphosphate + 15-cis-Phytoene (R04218, EC 2.5.1.32). Catalysed by 15-cis-phytoene synthase: K5I29_06215.
Step 3: 15-cis-Phytoene => 15,9'-dicis-Phytofluene. Reaction R09653.
Step 4: 15,9'-dicis-Phytofluene => 9,15,9'-tricis-zeta-Carotene. Reaction R09654.
Step 5: 9,15,9'-tricis-zeta-Carotene => 9,9'-dicis-zeta-Carotene. Reaction R09655.
Step 6: 9,9'-dicis-zeta-Carotene => 7,9,9'-tricis-Neurosporene. Reaction R09656.
Step 7: 7,9,9'-tricis-Neurosporene => 7,9,7',9'-tetracis-Lycopene. Reaction R09658.
Step 8: 7,9,7',9'-tetracis-Lycopene => Lycopene. Reaction R07512.
Step 9: From the product of step 2: 15-cis-Phytoene => all-trans-Phytofluene. 15-cis-Phytoene + Acceptor <=> all-trans-Phytofluene + Reduced acceptor (R09692, EC 1.3.99.28, 1.3.99.29, 1.3.99.31). Catalysed by phytoene desaturase: crtI (K5I29_06210).
Step 10: all-trans-Phytofluene => all-trans-zeta-Carotene. all-trans-Phytofluene + Acceptor <=> all-trans-zeta-Carotene + Reduced acceptor (R04787, EC 1.3.99.28, 1.3.99.29, 1.3.99.31). Catalysed by phytoene desaturase: crtI.
Step 11: all-trans-zeta-Carotene => all-trans-Neurosporene. all-trans-zeta-Carotene + Reduced acceptor + Oxygen <=> all-trans-Neurosporene + 2 H2O + Acceptor (R04798, EC 1.3.99.26, 1.3.99.28, 1.3.99.31). Catalysed by phytoene desaturase: crtI.
Step 12: all-trans-Neurosporene => Lycopene. all-trans-Neurosporene + Reduced acceptor + Oxygen <=> Lycopene + Acceptor + 2 H2O (R04800, EC 1.3.99.26, 1.3.99.31). Catalysed by phytoene desaturase: crtI.

## Zeaxanthin biosynthesis, lycopene => beta-carotene => zeaxanthin (module M01045, partly present)
Step 1: Lycopene => gamma-Carotene. Reaction R05341.
Step 2: gamma-Carotene => beta-Carotene. Reaction R03824.
Step 3: beta-Carotene => beta-Cryptoxanthin. beta-Carotene + 2 Reduced ferredoxin + H+ + Oxygen <=> beta-Cryptoxanthin + 2 Oxidized ferredoxin + H2O (R07558, EC 1.14.15.24). Catalysed by beta-carotene 3-hydroxylase: K5I29_06220.
Step 4: beta-Cryptoxanthin => Zeaxanthin. beta-Cryptoxanthin + 2 Reduced ferredoxin + H+ + Oxygen <=> Zeaxanthin + 2 Oxidized ferredoxin + H2O (R07559, EC 1.14.15.24). Catalysed by beta-carotene 3-hydroxylase: K5I29_06220.

## Further reactions
  4,4'-Diaponeurosporen-4-al => 4,4'-Diaponeurosporenic acid. 4,4'-Diaponeurosporen-4-al + Reduced acceptor + Oxygen <=> 4,4'-Diaponeurosporenic acid + Acceptor + H2O (R09728, EC 1.2.99.-). Catalysed by 4,4'-diapolycopenoate synthase / 4,4'-diaponeurosporenal dehydrogenase: K5I29_07655.
  alpha-Carotene => Zeinoxanthin. alpha-Carotene + 2 Reduced ferredoxin + H+ + Oxygen <=> Zeinoxanthin + 2 Oxidized ferredoxin + H2O (R07530, EC 1.14.15.24). Catalysed by beta-carotene 3-hydroxylase: K5I29_06220.
  Canthaxanthin => Phoenicoxanthin. Canthaxanthin + 2 Reduced ferredoxin + H+ + Oxygen <=> Phoenicoxanthin + 2 Oxidized ferredoxin + H2O (R07568, EC 1.14.15.24). Catalysed by beta-carotene 3-hydroxylase: K5I29_06220.
  Phoenicoxanthin => Astaxanthin. Phoenicoxanthin + 2 Reduced ferredoxin + H+ + Oxygen <=> Astaxanthin + 2 Oxidized ferredoxin + H2O (R07572, EC 1.14.15.24). Catalysed by beta-carotene 3-hydroxylase: K5I29_06220.
  Prephytoene diphosphate => 15-cis-Phytoene. Prephytoene diphosphate <=> all-trans-Phytoene + Diphosphate (R07270, EC 2.5.1.32). Catalysed by 15-cis-phytoene synthase: K5I29_06215.
  4,4'-Diapolycopenedial => 4,4'-Diapolycopene-4,4'-dioate. 4,4'-Diapolycopenedial + 2 H2O + 2 Acceptor <=> 4,4'-Diapolycopene-4,4'-dioate + 2 Reduced acceptor (R11914, EC 1.2.99.10). Catalysed by 4,4'-diapolycopenoate synthase / 4,4'-diaponeurosporenal dehydrogenase: K5I29_07655.
  alpha-Cryptoxanthin => Lutein. alpha-Cryptoxanthin + 2 Reduced ferredoxin + H+ + Oxygen <=> Lutein + 2 Oxidized ferredoxin + H2O (R07851, EC 1.14.15.24). Catalysed by beta-carotene 3-hydroxylase: K5I29_06220.
  Echinenone => 3'-Hydroxyechinenone. Echinenone + 2 Reduced ferredoxin + H+ + Oxygen <=> 3'-Hydroxyechinenone + 2 Oxidized ferredoxin + H2O (R07561, EC 1.14.15.24). Catalysed by beta-carotene 3-hydroxylase: K5I29_06220.
  3'-Hydroxyechinenone => Adonixanthin. 3'-Hydroxyechinenone + 2 Reduced ferredoxin + H+ + Oxygen <=> Adonixanthin + 2 Oxidized ferredoxin + H2O (R07569, EC 1.14.15.24). Catalysed by beta-carotene 3-hydroxylase: K5I29_06220.
  Echinenone => 3-Hydroxyechinenone. Echinenone + 2 Reduced ferredoxin + H+ + Oxygen <=> 3-Hydroxyechinenone + 2 Oxidized ferredoxin + H2O (R07562, EC 1.14.15.24). Catalysed by beta-carotene 3-hydroxylase: K5I29_06220.
  3-Hydroxyechinenone => Adonixanthin. 3-Hydroxyechinenone + 2 Reduced ferredoxin + H+ + Oxygen <=> Adonixanthin + 2 Oxidized ferredoxin + H2O (R07570, EC 1.14.15.24). Catalysed by beta-carotene 3-hydroxylase: K5I29_06220.

## Modules complete in this genome
  Lycopene biosynthesis, geranylgeranyl-PP => lycopene (M00097)
